L-isoleucine biosynthesis in Ramlibacter humi

Class: Amino-acid biosynthesis. Proteins placed by automatic annotation (unreviewed entries).

Sub-pathway: 2-oxobutanoate from L-threonine
Step 1 of 1: threonine ammonia-lyase (EC 4.3.1.19). Genes: ilvA (EZ216_07715, A0A4Z0BXA8)
  L-threonine = 2-oxobutanoate + NH4(+) [RHEA:22108]

Sub-pathway: L-isoleucine from 2-oxobutanoate
Step 1 of 4: acetolactate synthase (EC 2.2.1.6). Genes: ilvB (EZ216_19335, A0A4Z0BF63), ilvN (EZ216_04615, A0A4Z0CA29), EZ216_04620 (A0A4Z0CBP7)
  2 pyruvate + H(+) = (2S)-2-acetolactate + CO2 [RHEA:25249]
Step 2 of 4: ketol-acid reductoisomerase (NADP(+)) (EC 1.1.1.86); ketol-acid reductoisomerase [NAD(P)(+)] (EC 1.1.1.383). Genes: ilvC (EZ216_04610, A0A4Z0CC15)
  (2R)-2,3-dihydroxy-3-methylbutanoate + NADP(+) = (2S)-2-acetolactate + NADPH + H(+) [RHEA:22068]
  (2R,3R)-2,3-dihydroxy-3-methylpentanoate + NADP(+) = (S)-2-ethyl-2-hydroxy-3-oxobutanoate + NADPH + H(+) [RHEA:13493]
Step 3 of 4: dihydroxy-acid dehydratase (EC 4.2.1.9). Genes: ilvD (EZ216_01430, A0A4Z0C8B1)
  (2R)-2,3-dihydroxy-3-methylbutanoate = 3-methyl-2-oxobutanoate + H2O [RHEA:24809]
  (2R,3R)-2,3-dihydroxy-3-methylpentanoate = (S)-3-methyl-2-oxopentanoate + H2O [RHEA:27694]
Step 4 of 4: branched-chain-amino-acid transaminase (EC 2.6.1.42). Genes: ilvE (EZ216_11520, A0A4Z0BTK5)
  L-leucine + 2-oxoglutarate = 4-methyl-2-oxopentanoate + L-glutamate [RHEA:18321]
  L-valine + 2-oxoglutarate = 3-methyl-2-oxobutanoate + L-glutamate [RHEA:24813]
  L-isoleucine + 2-oxoglutarate = (S)-3-methyl-2-oxopentanoate + L-glutamate [RHEA:24801]
